# Thiamine metabolism - Candidatus Erwinia haradaeae
KEGG pathway ehd00730
Organism: Candidatus Erwinia haradaeae (Prokaryotes > Bacteria > Enterobacteria > Erwinia)
Genes are placed on KEGG's reference pathway by orthology. The organism may not use every step.
Class: Metabolism > Metabolism of cofactors and vitamins

Thiamine biosynthesis, prokaryotes, AIR (+ DXP/tyrosine) => TMP/TPP (module M00127, partly present):
1. Sulfur-carrier protein => Adenylyl-[sulfur-carrier protein]. Sulfur-carrier protein + ATP <=> Adenylyl-[sulfur-carrier protein] + Diphosphate (R07459, EC 2.7.7.73). Catalysed by sulfur carrier protein ThiS adenylyltransferase: thiF (ERCIPSTX3056_680).
2. Adenylyl-[sulfur-carrier protein] => Thiocarboxy-[sulfur-carrier protein]. Reaction R07461. No gene is listed for this step.
3. New starting compound: L-Tyrosine => Iminoglycine. L-Tyrosine + S-Adenosyl-L-methionine + Reduced acceptor <=> Iminoglycine + 4-Cresol + 5'-Deoxyadenosine + L-Methionine + Acceptor (R10246, EC 4.1.99.19). Catalysed by 2-iminoacetate synthase: thiH (ERCIPSTX3056_677).
4. 1-Deoxy-D-xylulose 5-phosphate + Iminoglycine + Thiocarboxy-[sulfur-carrier protein] => 2-[(2R,5Z)-2-Carboxy-4-methylthiazol-5(2H)-ylidene]ethyl phosphate. 1-Deoxy-D-xylulose 5-phosphate + Iminoglycine + Thiocarboxy-[sulfur-carrier protein] <=> 2-[(2R,5Z)-2-Carboxy-4-methylthiazol-5(2H)-ylidene]ethyl phosphate + Sulfur-carrier protein + 2 H2O (R10247, EC 2.8.1.10). Catalysed by thiazole synthase: thiG (ERCIPSTX3056_678).
5. 2-[(2R,5Z)-2-Carboxy-4-methylthiazol-5(2H)-ylidene]ethyl phosphate => 2-(2-Carboxy-4-methylthiazol-5-yl)ethyl phosphate. Reaction R09977. No gene is listed for this step.
6. New starting compound: Aminoimidazole ribotide => 4-Amino-2-methyl-5-(phosphooxymethyl)pyrimidine. Aminoimidazole ribotide + S-Adenosyl-L-methionine <=> 4-Amino-2-methyl-5-(phosphooxymethyl)pyrimidine + 5'-Deoxyadenosine + L-Methionine + Formate + CO (R03472, EC 4.1.99.17). Catalysed by phosphomethylpyrimidine synthase: thiC (ERCIPSTX3056_681).
7. 4-Amino-2-methyl-5-(phosphooxymethyl)pyrimidine => 4-Amino-5-hydroxymethyl-2-methylpyrimidine diphosphate. ATP + 4-Amino-2-methyl-5-(phosphooxymethyl)pyrimidine <=> ADP + 4-Amino-5-hydroxymethyl-2-methylpyrimidine diphosphate (R04509, EC 2.7.4.7). Catalysed by hydroxymethylpyrimidine/phosphomethylpyrimidine kinase: thiD (ERCIPSTX3056_676).
8. 4-Amino-5-hydroxymethyl-2-methylpyrimidine diphosphate + 2-(2-Carboxy-4-methylthiazol-5-yl)ethyl phosphate => Thiamin monophosphate. 4-Amino-5-hydroxymethyl-2-methylpyrimidine diphosphate + 2-(2-Carboxy-4-methylthiazol-5-yl)ethyl phosphate <=> Thiamin monophosphate + Diphosphate + CO2 (R10712, EC 2.5.1.3). Catalysed by thiamine-phosphate pyrophosphorylase: thiE (ERCIPSTX3056_668).
9. Thiamin monophosphate => Thiamin diphosphate. ATP + Thiamin monophosphate <=> ADP + Thiamin diphosphate (R00617, EC 2.7.4.16). Catalysed by thiamine-monophosphate kinase: thiL (ERCIPSTX3056_180).

Thiamine salvage pathway, HMP/HET => TMP (module M00899, partly present):
1. 5-(2-Hydroxyethyl)-4-methylthiazole => 4-Methyl-5-(2-phosphooxyethyl)thiazole. Reaction R04448. No gene is listed for this step.
2. New starting compound: 4-Amino-5-hydroxymethyl-2-methylpyrimidine => 4-Amino-2-methyl-5-(phosphooxymethyl)pyrimidine. ATP + 4-Amino-5-hydroxymethyl-2-methylpyrimidine <=> ADP + 4-Amino-2-methyl-5-(phosphooxymethyl)pyrimidine (R03471, EC 2.7.1.49). Catalysed by hydroxymethylpyrimidine/phosphomethylpyrimidine kinase: thiD.
3. 4-Amino-2-methyl-5-(phosphooxymethyl)pyrimidine => 4-Amino-5-hydroxymethyl-2-methylpyrimidine diphosphate. Reaction R04509 (thiD), as in step 7 of module M00127.
4. 4-Amino-5-hydroxymethyl-2-methylpyrimidine diphosphate + 4-Methyl-5-(2-phosphooxyethyl)thiazole => Thiamin monophosphate. 4-Amino-5-hydroxymethyl-2-methylpyrimidine diphosphate + 4-Methyl-5-(2-phosphooxyethyl)thiazole <=> Diphosphate + Thiamin monophosphate (R03223, EC 2.5.1.3). Catalysed by thiamine-phosphate pyrophosphorylase: thiE.

Further reactions:
  Thiamin diphosphate => Thiamin triphosphate. Thiamin diphosphate + ADP <=> Thiamin triphosphate + AMP (R11319, EC 2.7.4.3). Catalysed by adenylate kinase: adk (ERCIPSTX3056_365).
  D-Glyceraldehyde 3-phosphate + Pyruvate => 1-Deoxy-D-xylulose 5-phosphate. Pyruvate + D-Glyceraldehyde 3-phosphate <=> 1-Deoxy-D-xylulose 5-phosphate + CO2 (R05636, EC 2.2.1.7). Catalysed by 1-deoxy-D-xylulose-5-phosphate synthase: dxs (ERCIPSTX3056_232).
  [Enzyme]-cysteine + L-Cysteine => [Enzyme]-S-sulfanylcysteine. [Enzyme]-cysteine + L-Cysteine <=> [Enzyme]-S-sulfanylcysteine + L-Alanine (R07460, EC 2.8.1.7). Catalysed by cysteine desulfurase: iscS (ERCIPSTX3056_067).
